One subsystem of EMBL GEMs Labrenzia aggregata RMAR6 6, a genome-scale metabolic model of Labrenzia aggregata RMAR6 6: 143 reactions and 25 genes.
The model file names no subsystems; reactions are grouped by the subsystem or pathway that their identifiers have in BiGG, VMH, KEGG or MetaCyc, so a group may be only a fragment of its pathway.

- Dodecanoyl-ACP (n-C12:0ACP) + H+ + Phosphate → Acyl carrier protein + Dodecanoly-phosphate (n-C12:0) in the cytosol. Acyl-(acyl carrier protein):phosphate acyltransferase (C12:0), encoded by WP_062489137.1 or (WP_006931822.1 and WP_062489137.1).
- Dodecanoly-phosphate (n-C12:0) + Glycerol 3-phosphate → 1-dodecanoyl-sn-glycerol 3-phosphate + H+ + Phosphate in the cytosol. Acyl-phosphate:glycerol-3-phosphate acyltransferase (C12:0), encoded by WP_031270763.1.
- 1-dodecanoyl-sn-glycerol 3-phosphate + Dodecanoyl-ACP (n-C12:0ACP) → Acyl carrier protein + 1,2-didodecanoyl-sn-glycerol 3-phosphate in the cytosol. 1-tetradecanoyl-sn-glycerol 3-phosphate O-acyltransferase (n-C12:0) (EC 2.3.1.51), encoded by WP_077291048.1.
- CTP + H+ + 1,2-didodecanoyl-sn-glycerol 3-phosphate → CDP-1,2-didodecanoylglycerol + Diphosphate in the cytosol. CDP-diacylglycerol synthetase (n-C12:0) (EC 2.7.7.41), encoded by WP_075283796.1 or WP_077292773.1.
- CDP-1,2-didodecanoylglycerol + Glycerol 3-phosphate → CMP + H+ + Phosphatidylglycerophosphate (didodecanoyl, n-C12:0) in the cytosol. Phosphatidylglycerol synthase (n-C12:0) (EC 2.7.8.5), encoded by WP_022998065.1.
- CDP-1,2-didodecanoylglycerol + L-Serine → CMP + H+ + Phosphatidylserine (didodecanoyl, n-C12:0) in the cytosol. Phosphatidylserine syntase (n-C12:0) (EC 2.7.8.8), no gene assigned.
- H+ + Phosphatidylserine (didodecanoyl, n-C12:0) → CO2 + Phosphatidylethanolamine (didodecanoyl, n-C12:0) in the cytosol. Phosphatidylserine decarboxylase (n-C12:0) (EC 4.1.1.65), encoded by WP_077290126.1.
- H+ + Myristoyl-ACP (n-C14:0ACP) + Phosphate → Acyl carrier protein + Tetradecanoyl-phosphate (n-C14:0) in the cytosol. Acyl-(acyl carrier protein):phosphate acyltransferase (C14:0), encoded by WP_062489137.1 or (WP_006931822.1 and WP_062489137.1).
- Glycerol 3-phosphate + Tetradecanoyl-phosphate (n-C14:0) → 1-tetradecanoyl-sn-glycerol 3-phosphate + H+ + Phosphate in the cytosol. Acyl-phosphate:glycerol-3-phosphate acyltransferase (C14:0), encoded by WP_031270763.1.
- 1-tetradecanoyl-sn-glycerol 3-phosphate + Myristoyl-ACP (n-C14:0ACP) → Acyl carrier protein + 1,2-ditetradecanoyl-sn-glycerol 3-phosphate in the cytosol. 1-tetradecanoyl-sn-glycerol 3-phosphate O-acyltransferase (n-C14:0) (EC 2.3.1.51), encoded by WP_077291048.1.
- CTP + H+ + 1,2-ditetradecanoyl-sn-glycerol 3-phosphate → CDP-1,2-ditetradecanoylglycerol + Diphosphate in the cytosol. CDP-diacylglycerol synthetase (n-C14:0) (EC 2.7.7.41), encoded by WP_075283796.1 or WP_077292773.1.
- CDP-1,2-ditetradecanoylglycerol + Glycerol 3-phosphate → CMP + H+ + Phosphatidylglycerophosphate (ditetradecanoyl, n-C14:0) in the cytosol. Phosphatidylglycerol synthase (n-C14:0), encoded by WP_022998065.1.
- CDP-1,2-ditetradecanoylglycerol + L-Serine → CMP + H+ + Phosphatidylserine (ditetradecanoyl, n-C14:0) in the cytosol. Phosphatidylserine syntase (n-C14:0), no gene assigned.
- H+ + Phosphatidylserine (ditetradecanoyl, n-C14:0) → CO2 + Phosphatidylethanolamine (ditetradecanoyl, n-C14:0) in the cytosol. Phosphatidylserine decarboxylase (n-C14:0), encoded by WP_077290126.1.
- H+ + Phosphate + Cis-tetradec-7-enoyl-[acyl-carrier protein] (n-C14:1) → Acyl carrier protein + Tetradecanoyl-phosphate (n-C14:1) in the cytosol. Acyl-(acyl carrier protein):phosphate acyltransferase (C14:1), encoded by WP_062489137.1 or (WP_006931822.1 and WP_062489137.1).
- Glycerol 3-phosphate + Tetradecanoyl-phosphate (n-C14:1) → 1-tetradec-7-enoyl-sn-glycerol 3-phosphate + H+ + Phosphate in the cytosol. Acyl-phosphate:glycerol-3-phosphate acyltransferase (C14:1), encoded by WP_031270763.1.
- 1-tetradec-7-enoyl-sn-glycerol 3-phosphate + Cis-tetradec-7-enoyl-[acyl-carrier protein] (n-C14:1) → Acyl carrier protein + 1,2-ditetradec-7-enoyl-sn-glycerol 3-phosphate in the cytosol. 1-tetradec-7-enoyl-sn-glycerol 3-phosphate O-acyltransferase (n-C14:1) (EC 2.3.1.51), encoded by WP_077291048.1.
- CTP + H+ + 1,2-ditetradec-7-enoyl-sn-glycerol 3-phosphate → CDP-1,2-ditetradec-7-enoylglycerol + Diphosphate in the cytosol. CDP-diacylglycerol synthetase (n-C14:1) (EC 2.7.7.41), encoded by WP_075283796.1 or WP_077292773.1.
- CDP-1,2-ditetradec-7-enoylglycerol + Glycerol 3-phosphate → CMP + H+ + Phosphatidylglycerophosphate (ditetradec-7-enoyl, n-C14:1) in the cytosol. Phosphatidylglycerol synthase (n-C14:1), encoded by WP_022998065.1.
- CDP-1,2-ditetradec-7-enoylglycerol + L-Serine → CMP + H+ + Phosphatidylserine (ditetradec-7-enoyl, n-C14:1) in the cytosol. Phosphatidylserine syntase (n-C14:1), no gene assigned.
- H+ + Phosphatidylserine (ditetradec-7-enoyl, n-C14:1) → CO2 + Phosphatidylethanolamine (ditetradec-7-enoyl, n-C14:1) in the cytosol. Phosphatidylserine decarboxylase (n-C14:1), encoded by WP_077290126.1.
- H+ + Palmitoyl-ACP (n-C16:0ACP) + Phosphate → Acyl carrier protein + Hexadecanoyl-phosphate (n-C16:0) in the cytosol. Acyl-(acyl carrier protein):phosphate acyltransferase (C16:0), encoded by WP_062489137.1 or (WP_006931822.1 and WP_062489137.1).
- Glycerol 3-phosphate + Hexadecanoyl-phosphate (n-C16:0) → 1-hexadecanoyl-sn-glycerol 3-phosphate + H+ + Phosphate in the cytosol. Acyl-phosphate:glycerol-3-phosphate acyltransferase (C16:0), encoded by WP_031270763.1.
- 1-hexadecanoyl-sn-glycerol 3-phosphate + Palmitoyl-ACP (n-C16:0ACP) → Acyl carrier protein + 1,2-dihexadecanoyl-sn-glycerol 3-phosphate in the cytosol. 1-hexadecanoyl-sn-glycerol 3-phosphate O-acyltransferase (n-C16:0) (EC 2.3.1.51), encoded by WP_023000732.1 or WP_023002537.1 or WP_077291048.1.
- CTP + H+ + 1,2-dihexadecanoyl-sn-glycerol 3-phosphate → CDP-1,2-dihexadecanoylglycerol + Diphosphate in the cytosol. CDP-diacylglycerol synthetase (n-C16:0) (EC 2.7.7.41), encoded by WP_075283796.1 or WP_077292773.1.
- CDP-1,2-dihexadecanoylglycerol + Glycerol 3-phosphate → CMP + H+ + Phosphatidylglycerophosphate (dihexadecanoyl, n-C16:0) in the cytosol. Phosphatidylglycerol synthase (n-C16:0) (EC 2.7.8.5), encoded by WP_022998065.1.
- CDP-1,2-dihexadecanoylglycerol + L-Serine → CMP + H+ + Phosphatidylserine (dihexadecanoyl, n-C16:0) in the cytosol. Phosphatidylserine syntase (n-C16:0) (EC 2.7.8.8), encoded by WP_075281646.1.
- H+ + Phosphatidylserine (dihexadecanoyl, n-C16:0) → CO2 + Phosphatidylethanolamine (dihexadecanoyl, n-C16:0) in the cytosol. Phosphatidylserine decarboxylase (n-C16:0) (EC 4.1.1.65), encoded by WP_077290126.1.
- H2O + 1,2-dihexadecanoyl-sn-glycerol 3-phosphate → 1,2-Diacyl-sn-glycerol (dihexadecanoyl, n-C16:0) + Phosphate in the cytosol. Phosphatidate phosphatase (n-C16:0) (EC 3.1.3.4), no gene assigned.
- 1,2-Diacyl-sn-glycerol (dihexadecanoyl, n-C16:0) + ATP → ADP + H+ + 1,2-dihexadecanoyl-sn-glycerol 3-phosphate in the cytosol. Diacylglycerol kinase (n-C16:0) (EC 2.7.1.107), encoded by WP_077291495.1.
- H+ + Cis-hexadec-9-enoyl-[acyl-carrier protein] (n-C16:1) + Phosphate → Acyl carrier protein + Hexadecanoyl-phosphate (n-C16:1) in the cytosol. Acyl-(acyl carrier protein):phosphate acyltransferase (C16:1), encoded by WP_062489137.1 or (WP_006931822.1 and WP_062489137.1).
- Glycerol 3-phosphate + Hexadecanoyl-phosphate (n-C16:1) → 1-hexadec-9-enoyl-sn-glycerol 3-phosphate + H+ + Phosphate in the cytosol. Acyl-phosphate:glycerol-3-phosphate acyltransferase (C16:1), encoded by WP_031270763.1.
- 1-hexadec-9-enoyl-sn-glycerol 3-phosphate + Cis-hexadec-9-enoyl-[acyl-carrier protein] (n-C16:1) → Acyl carrier protein + 1,2-dihexadec-9-enoyl-sn-glycerol 3-phosphate in the cytosol. 1-hexadec-7-enoyl-sn-glycerol 3-phosphate O-acyltransferase (n-C16:1) (EC 2.3.1.51), encoded by WP_077291048.1.
- CTP + H+ + 1,2-dihexadec-9-enoyl-sn-glycerol 3-phosphate → CDP-1,2-dihexadec-9-enoylglycerol + Diphosphate in the cytosol. CDP-diacylglycerol synthetase (n-C16:1) (EC 2.7.7.41), encoded by WP_075283796.1 or WP_077292773.1.
- CDP-1,2-dihexadec-9-enoylglycerol + Glycerol 3-phosphate → CMP + H+ + Phosphatidylglycerophosphate (dihexadec-9-enoyl, n-C16:1) in the cytosol. Phosphatidylglycerol synthase (n-C16:1) (EC 2.7.8.5), encoded by WP_022998065.1.
- CDP-1,2-dihexadec-9-enoylglycerol + L-Serine → CMP + H+ + Phosphatidylserine (dihexadec-9-enoyl, n-C16:1) in the cytosol. Phosphatidylserine syntase (n-C16:1) (EC 2.7.8.8), no gene assigned.
- H+ + Phosphatidylserine (dihexadec-9-enoyl, n-C16:1) → CO2 + Phosphatidylethanolamine (dihexadec-9enoyl, n-C16:1) in the cytosol. Phosphatidylserine decarboxylase (n-C16:1) (EC 4.1.1.65), encoded by WP_077290126.1.
- H+ + Octadecanoyl-ACP (n-C18:0ACP) + Phosphate → Acyl carrier protein + Octadecanoyl-phosphate (n-C18:0) in the cytosol. Acyl-(acyl carrier protein):phosphate acyltransferase (C18:0), encoded by WP_062489137.1 or (WP_006931822.1 and WP_062489137.1).
- Glycerol 3-phosphate + Octadecanoyl-phosphate (n-C18:0) → 1-octadecanoyl-sn-glycerol 3-phosphate + H+ + Phosphate in the cytosol. Acyl-phosphate:glycerol-3-phosphate acyltransferase (C18:0), encoded by WP_031270763.1.
- 1-octadecanoyl-sn-glycerol 3-phosphate + Octadecanoyl-ACP (n-C18:0ACP) → Acyl carrier protein + 1,2-dioctadecanoyl-sn-glycerol 3-phosphate in the cytosol. 1-octadecanoyl-sn-glycerol 3-phosphate O-acyltransferase (n-C18:0) (EC 2.3.1.51), encoded by WP_077291048.1.
- CTP + H+ + 1,2-dioctadecanoyl-sn-glycerol 3-phosphate → CDP-1,2-dioctadecanoylglycerol + Diphosphate in the cytosol. CDP-diacylglycerol synthetase (n-C18:0) (EC 2.7.7.41), encoded by WP_075283796.1 or WP_077292773.1.
- CDP-1,2-dioctadecanoylglycerol + Glycerol 3-phosphate → CMP + H+ + Phosphatidylglycerophosphate (dioctadecanoyl, n-C18:0) in the cytosol. Phosphatidylglycerol synthase (n-C18:0) (EC 2.7.8.5), encoded by WP_022998065.1.
- CDP-1,2-dioctadecanoylglycerol + L-Serine → CMP + H+ + Phosphatidylserine (dioctadecanoyl, n-C18:0) in the cytosol. Phosphatidylserine syntase (n-C18:0) (EC 2.7.8.8), encoded by WP_075281646.1.
- H+ + Phosphatidylserine (dioctadecanoyl, n-C18:0) → CO2 + Phosphatidylethanolamine (dioctadecanoyl, n-C18:0) in the cytosol. Phosphatidylserine decarboxylase (n-C18:0) (EC 4.1.1.65), encoded by WP_077290126.1.
- H+ + Cis-octadec-11-enoyl-[acyl-carrier protein] (n-C18:1) + Phosphate → Acyl carrier protein + Octadecanoyl-phosphate (n-C18:1) in the cytosol. Acyl-(acyl carrier protein):phosphate acyltransferase (C18:1), encoded by WP_062489137.1 or (WP_006931822.1 and WP_062489137.1).
- Glycerol 3-phosphate + Octadecanoyl-phosphate (n-C18:1) → 1-octadec-11-enoyl-sn-glycerol 3-phosphate + H+ + Phosphate in the cytosol. Acyl-phosphate:glycerol-3-phosphate acyltransferase (C18:1), encoded by WP_031270763.1.
- 1-octadec-11-enoyl-sn-glycerol 3-phosphate + Cis-octadec-11-enoyl-[acyl-carrier protein] (n-C18:1) → Acyl carrier protein + 1,2-dioctadec-11-enoyl-sn-glycerol 3-phosphate in the cytosol. 1-octadec-7-enoyl-sn-glycerol 3-phosphate O-acyltransferase (n-C18:1) (EC 2.3.1.51), encoded by WP_077291048.1.
- CTP + H+ + 1,2-dioctadec-11-enoyl-sn-glycerol 3-phosphate → CDP-1,2-dioctadec-11-enoylglycerol + Diphosphate in the cytosol. CDP-diacylglycerol synthetase (n-C18:1) (EC 2.7.7.41), encoded by WP_075283796.1 or WP_077292773.1.
- CDP-1,2-dioctadec-11-enoylglycerol + Glycerol 3-phosphate → CMP + H+ + Phosphatidylglycerophosphate (dioctadec-11-enoyl, n-C18:1) in the cytosol. Phosphatidylglycerol synthase (n-C18:1) (EC 2.7.8.5), encoded by WP_022998065.1.
- CDP-1,2-dioctadec-11-enoylglycerol + L-Serine → CMP + H+ + Phosphatidylserine (dioctadec-11-enoyl, n-C18:1) in the cytosol. Phosphatidylserine syntase (n-C18:1) (EC 2.7.8.8), no gene assigned.
- H+ + Phosphatidylserine (dioctadec-11-enoyl, n-C18:1) → CO2 + Phosphatidylethanolamine (dioctadec-11-enoyl, n-C18:1) in the cytosol. Phosphatidylserine decarboxylase (n-C18:1) (EC 4.1.1.65), encoded by WP_077290126.1.
- Acetol + H+ + NADH → (R)-Propane-1,2-diol + NAD+ in the cytosol. Aldose reductase (acetol), encoded by WP_077293869.1.
- Sn-Glycero-3-phosphocholine + H2O → Choline + Glycerol 3-phosphate + H+ in the cytosol. Glycerophosphodiester phosphodiesterase (Glycerophosphocholine) (EC 3.1.4.46), encoded by WP_023004041.1 or WP_077293029.1.
- Glycerol 3-phosphate + Palmitoyl-ACP (n-C16:0ACP) → 1-hexadecanoyl-sn-glycerol 3-phosphate + Acyl carrier protein in the cytosol. Glycerol-3-phosphate acyltransferase (C16:0) (EC 2.3.1.15), encoded by WP_077290626.1.
- Glycerol 3-phosphate + Cis-hexadec-9-enoyl-[acyl-carrier protein] (n-C16:1) → 1-hexadec-9-enoyl-sn-glycerol 3-phosphate + Acyl carrier protein in the cytosol. Glycerol-3-phosphate acyltransferase (C16:1) (EC 2.3.1.15), encoded by WP_077290626.1.
- Glycerol 3-phosphate + Octadecanoyl-ACP (n-C18:0ACP) → 1-octadecanoyl-sn-glycerol 3-phosphate + Acyl carrier protein in the cytosol. Glycerol-3-phosphate acyltransferase (C18:0) (EC 2.3.1.15), encoded by WP_077290626.1.
- Glycerol 3-phosphate + Cis-octadec-11-enoyl-[acyl-carrier protein] (n-C18:1) → 1-octadec-11-enoyl-sn-glycerol 3-phosphate + Acyl carrier protein in the cytosol. Glycerol-3-phosphate acyltransferase (C18:1) (EC 2.3.1.15), encoded by WP_077290626.1.
- Glycerol 3-phosphate + NAD+ ⇌ Dihydroxyacetone phosphate + H+ + NADH in the cytosol. Glycerol-3-phosphate dehydrogenase (NAD) (EC 1.1.1.94), encoded by WP_077291577.1 or WP_077292387.1.
- Glycerophosphoserine + H2O → Glycerol 3-phosphate + H+ + L-Serine in the cytosol. Glycerophosphodiester phosphodiesterase (Glycerophosphoserine) (EC 3.1.4.46), encoded by WP_077293029.1.
- Sn-Glycero-3-phospho-1-inositol + H2O → Glycerol 3-phosphate + H+ + Myo-Inositol in the cytosol. Glycerophosphodiester phosphodiesterase (Glycerophosphoinositol) (EC 3.1.4.44), encoded by WP_077293029.1.
- 2-Acyl-sn-glycero-3-phosphoethanolamine (n-C12:0) + H2O → Dodecanoate (n-C12:0) + Sn-Glycero-3-phosphoethanolamine + H+ in the cytosol. Lysophospholipase L2 (2-acylglycerophosphoethanolamine, n-C12:0), encoded by WP_077291740.1.
- 2-Acyl-sn-glycero-3-phosphoethanolamine (n-C12:0) + ATP + Dodecanoate (n-C12:0) → AMP + Phosphatidylethanolamine (didodecanoyl, n-C12:0) + Diphosphate in the cytosol. 2-acyl-glycerophospho-ethanolamine acyltransferase (n-C12:0), encoded by WP_077292731.1.
- 2-Acyl-sn-glycero-3-phosphoglycerol (n-C12:0) + ATP + Dodecanoate (n-C12:0) → AMP + Phosphatidylglycerol (didodecanoyl, n-C12:0) + Diphosphate in the cytosol. 2-acyl-glycerophospho-glycerol acyltransferase (n-C12:0), encoded by WP_077292731.1.
- Sn-Glycero-3-phosphoethanolamine + H2O → Ethanolamine + Glycerol 3-phosphate + H+ in the cytosol. Glycerophosphodiester phosphodiesterase (Glycerophosphoethanolamine) (EC 3.1.4.46), encoded by WP_023004041.1 or WP_077290258.1 or WP_077293029.1.
- 2-Acyl-sn-glycero-3-phosphoethanolamine (n-C14:0) + H2O → Sn-Glycero-3-phosphoethanolamine + H+ + Tetradecanoate (n-C14:0) in the cytosol. Lysophospholipase L2 (2-acylglycerophosphoethanolamine, n-C14:0), encoded by WP_077291740.1.
- 2-Acyl-sn-glycero-3-phosphoethanolamine (n-C14:0) + ATP + Tetradecanoate (n-C14:0) → AMP + Phosphatidylethanolamine (ditetradecanoyl, n-C14:0) + Diphosphate in the cytosol. 2-acyl-glycerophospho-ethanolamine acyltransferase (n-C14:0), encoded by WP_077292731.1.
- 2-Acyl-sn-glycero-3-phosphoglycerol (n-C14:0) + ATP + Tetradecanoate (n-C14:0) → AMP + Phosphatidylglycerol (ditetradecanoyl, n-C14:0) + Diphosphate in the cytosol. 2-acyl-glycerophospho-glycerol acyltransferase (n-C14:0), encoded by WP_077292731.1.
- 2-Acyl-sn-glycero-3-phosphoethanolamine (n-C14:1) + H2O → Sn-Glycero-3-phosphoethanolamine + H+ + Tetradecenoate (n-C14:1) in the cytosol. Lysophospholipase L2 (2-acylglycerophosphoethanolamine, n-C14:1), encoded by WP_077291740.1.
- 2-Acyl-sn-glycero-3-phosphoethanolamine (n-C14:1) + ATP + Tetradecenoate (n-C14:1) → AMP + Phosphatidylethanolamine (ditetradec-7-enoyl, n-C14:1) + Diphosphate in the cytosol. 2-acyl-glycerophospho-ethanolamine acyltransferase (n-C14:1), encoded by WP_077292731.1.
- 2-Acyl-sn-glycero-3-phosphoglycerol (n-C14:1) + ATP + Tetradecenoate (n-C14:1) → AMP + Phosphatidylglycerol (ditetradec-7-enoyl, n-C14:1) + Diphosphate in the cytosol. 2-acyl-glycerophospho-glycerol acyltransferase (n-C14:1), encoded by WP_077292731.1.
- 2-Acyl-sn-glycero-3-phosphoethanolamine (n-C16:0) + H2O → Sn-Glycero-3-phosphoethanolamine + H+ + Hexadecanoate (n-C16:0) in the cytosol. Lysophospholipase L2 (2-acylglycerophosphoethanolamine, n-C16:0) (EC 3.1.1.5), encoded by WP_077291740.1 or WP_077293301.1.
- 2-Acyl-sn-glycero-3-phosphoethanolamine (n-C16:0) + ATP + Hexadecanoate (n-C16:0) → AMP + Phosphatidylethanolamine (dihexadecanoyl, n-C16:0) + Diphosphate in the cytosol. 2-acyl-glycerophospho-ethanolamine acyltransferase (n-C16:0) (EC 2.3.1.40), encoded by WP_077292731.1.
- 2-Acyl-sn-glycero-3-phosphoglycerol (n-C16:0) + ATP + Hexadecanoate (n-C16:0) → AMP + Phosphatidylglycerol (dihexadecanoyl, n-C16:0) + Diphosphate in the cytosol. 2-acyl-glycerophospho-glycerol acyltransferase (n-C16:0), encoded by WP_077292731.1.
- 2-Acyl-sn-glycero-3-phosphoethanolamine (n-C16:1) + H2O → Sn-Glycero-3-phosphoethanolamine + H+ + Hexadecenoate (n-C16:1) in the cytosol. Lysophospholipase L2 (2-acylglycerophosphoethanolamine, n-C16:1), encoded by WP_077291740.1.
- 2-Acyl-sn-glycero-3-phosphoethanolamine (n-C16:1) + ATP + Hexadecenoate (n-C16:1) → AMP + Phosphatidylethanolamine (dihexadec-9enoyl, n-C16:1) + Diphosphate in the cytosol. 2-acyl-glycerophospho-ethanolamine acyltransferase (n-C16:1), encoded by WP_077292731.1.
- 2-Acyl-sn-glycero-3-phosphoglycerol (n-C16:1) + ATP + Hexadecenoate (n-C16:1) → AMP + Phosphatidylglycerol (dihexadec-9-enoyl, n-C16:1) + Diphosphate in the cytosol. 2-acyl-glycerophospho-glycerol acyltransferase (n-C16:1), encoded by WP_077292731.1.
- 2-Acyl-sn-glycero-3-phosphoethanolamine (n-C18:0) + H2O → Sn-Glycero-3-phosphoethanolamine + H+ + Octadecanoate (n-C18:0) in the cytosol. Lysophospholipase L2 (2-acylglycerophosphoethanolamine, n-C18:0) (EC 3.1.1.5), encoded by WP_077291740.1 or WP_077293301.1.
- 2-Acyl-sn-glycero-3-phosphoethanolamine (n-C18:0) + ATP + Octadecanoate (n-C18:0) → AMP + Phosphatidylethanolamine (dioctadecanoyl, n-C18:0) + Diphosphate in the cytosol. 2-acyl-glycerophospho-ethanolamine acyltransferase (n-C18:0) (EC 2.3.1.40), encoded by WP_077292731.1.
- 2-Acyl-sn-glycero-3-phosphoglycerol (n-C18:0) + ATP + Octadecanoate (n-C18:0) → AMP + Phosphatidylglycerol (dioctadecanoyl, n-C18:0) + Diphosphate in the cytosol. 2-acyl-glycerophospho-glycerol acyltransferase (n-C18:0), encoded by WP_077292731.1.
- 2-Acyl-sn-glycero-3-phosphoethanolamine (n-C18:1) + H2O → Sn-Glycero-3-phosphoethanolamine + H+ + Octadecenoate (n-C18:1) in the cytosol. Lysophospholipase L2 (2-acylglycerophosphoethanolamine, n-C18:1), encoded by WP_077291740.1.
- 2-Acyl-sn-glycero-3-phosphoethanolamine (n-C18:1) + ATP + Octadecenoate (n-C18:1) → AMP + Phosphatidylethanolamine (dioctadec-11-enoyl, n-C18:1) + Diphosphate in the cytosol. 2-acyl-glycerophospho-ethanolamine acyltransferase (n-C18:1), encoded by WP_077292731.1.
- 2-Acyl-sn-glycero-3-phosphoglycerol (n-C18:1) + ATP + Octadecenoate (n-C18:1) → AMP + Phosphatidylglycerol (dioctadec-11-enoyl, n-C18:1) + Diphosphate in the cytosol. 2-acyl-glycerophospho-glycerol acyltransferase (n-C18:1), encoded by WP_077292731.1.
- 2-Acyl-sn-glycero-3-phosphoglycerol (n-C12:0) + H2O → Dodecanoate (n-C12:0) + Glycerophosphoglycerol + H+ in the cytosol. Lysophospholipase L2 (2-acylglycerophosphoglycerol, n-C12:0), encoded by WP_077291740.1.
- Glycerophosphoglycerol + H2O → Glycerol + Glycerol 3-phosphate + H+ in the cytosol. Glycerophosphodiester phosphodiesterase (Glycerophosphoglycerol) (EC 3.1.4.46), encoded by WP_077293029.1.
- 2-Acyl-sn-glycero-3-phosphoglycerol (n-C14:0) + H2O → Glycerophosphoglycerol + H+ + Tetradecanoate (n-C14:0) in the cytosol. Lysophospholipase L2 (2-acylglycerophosphoglycerol, n-C14:0), encoded by WP_077291740.1.
- 2-Acyl-sn-glycero-3-phosphoglycerol (n-C14:1) + H2O → Glycerophosphoglycerol + H+ + Tetradecenoate (n-C14:1) in the cytosol. Lysophospholipase L2 (2-acylglycerophosphoglycerol, n-C14:1), encoded by WP_077291740.1.
- 2-Acyl-sn-glycero-3-phosphoglycerol (n-C16:0) + H2O → Glycerophosphoglycerol + H+ + Hexadecanoate (n-C16:0) in the cytosol. Lysophospholipase L2 (2-acylglycerophosphoglycerol, n-C16:0), encoded by WP_077291740.1.
- 2-Acyl-sn-glycero-3-phosphoglycerol (n-C16:1) + H2O → Glycerophosphoglycerol + H+ + Hexadecenoate (n-C16:1) in the cytosol. Lysophospholipase L2 (2-acylglycerophosphoglycerol, n-C16:1), encoded by WP_077291740.1.
- 2-Acyl-sn-glycero-3-phosphoglycerol (n-C18:0) + H2O → Glycerophosphoglycerol + H+ + Octadecanoate (n-C18:0) in the cytosol. Lysophospholipase L2 (2-acylglycerophosphoglycerol, n-C18:0), encoded by WP_077291740.1.
- 2-Acyl-sn-glycero-3-phosphoglycerol (n-C18:1) + H2O → Glycerophosphoglycerol + H+ + Octadecenoate (n-C18:1) in the cytosol. Lysophospholipase L2 (2-acylglycerophosphoglycerol, n-C18:1), encoded by WP_077291740.1.
- H2O + Phosphatidylglycerophosphate (didodecanoyl, n-C12:0) → Phosphatidylglycerol (didodecanoyl, n-C12:0) + Phosphate in the periplasm. Phosphatidylglycerol phosphate phosphatase (periplasm, n-C14:0) (EC 3.1.3.27), no gene assigned.
- 2 Phosphatidylglycerol (didodecanoyl, n-C12:0) ⇌ Cardiolipin (tetradodecanoyl, n-C12:0) + Glycerol in the periplasm. Cardiolipin synthase (periplasmic, n-C12:0), encoded by WP_077292005.1 or WP_077292954.1.
- Cardiolipin (tetradodecanoyl, n-C12:0) + H2O → H+ + 1,2-didodecanoyl-sn-glycerol 3-phosphate + Phosphatidylglycerol (didodecanoyl, n-C12:0) in the periplasm. Cardiolipin hydrolase (periplasm, n-C12:0), no gene assigned.
- H2O + 1,2-didodecanoyl-sn-glycerol 3-phosphate → 1-dodecanoyl-sn-glycerol 3-phosphate + Dodecanoate (n-C12:0) + H+ in the periplasm. Phospholipase A2 (phosphatidate, n-C12:0) (periplasm) (EC 3.1.1.4), no gene assigned.
- 1-dodecanoyl-sn-glycerol 3-phosphate + H2O → Dodecanoate (n-C12:0) + Glycerol 3-phosphate + H+ in the periplasm. Lysophospholipase L1 (2-acylglycerophosphotidate, n-C12:0) (periplasm) (EC 3.1.1.5), encoded by WP_077293297.1.
- H2O + Phosphatidylglycerol (didodecanoyl, n-C12:0) → 2-Acyl-sn-glycero-3-phosphoglycerol (n-C12:0) + Dodecanoate (n-C12:0) + H+ in the periplasm. Phospholipase A1 (phosphatidylglycerol, n-C12:0) (periplasm), no gene assigned.
- 2 Phosphatidylglycerol (ditetradecanoyl, n-C14:0) ⇌ Cardiolipin (tetratetradecanoyl, n-C14:0) + Glycerol in the periplasm. Cardiolipin synthase (periplasmic, n-C14:0), encoded by WP_077292005.1.
- Cardiolipin (tetratetradecanoyl, n-C14:0) + H2O → H+ + 1,2-ditetradecanoyl-sn-glycerol 3-phosphate + Phosphatidylglycerol (ditetradecanoyl, n-C14:0) in the periplasm. Cardiolipin hydrolase (periplasm, n-C14:0), no gene assigned.
- H2O + 1,2-ditetradecanoyl-sn-glycerol 3-phosphate → 1-tetradecanoyl-sn-glycerol 3-phosphate + H+ + Tetradecanoate (n-C14:0) in the periplasm. Phospholipase A2 (phosphatidate, n-C14:0) (periplasm) (EC 3.1.1.4), no gene assigned.
- 1-tetradecanoyl-sn-glycerol 3-phosphate + H2O → Glycerol 3-phosphate + H+ + Tetradecanoate (n-C14:0) in the periplasm. Lysophospholipase L1 (2-acylglycerophosphotidate, n-C14:0) (periplasm) (EC 3.1.1.5), encoded by WP_077293297.1.
- H2O + Phosphatidylglycerol (ditetradecanoyl, n-C14:0) → 2-Acyl-sn-glycero-3-phosphoglycerol (n-C14:0) + H+ + Tetradecanoate (n-C14:0) in the periplasm. Phospholipase A1 (phosphatidylglycerol, n-C14:0) (periplasm), no gene assigned.
- H2O + Phosphatidylglycerol (ditetradecanoyl, n-C14:0) → 1-Acyl-sn-glycero-3-phosphoglycerol (n-C14:0) + H+ + Tetradecanoate (n-C14:0) in the periplasm. Phospholipase A2 (phosphatidylglycerol, n-C14:0) (periplasm), no gene assigned.
- 1-Acyl-sn-glycero-3-phosphoglycerol (n-C14:0) + H2O → Glycerophosphoglycerol + H+ + Tetradecanoate (n-C14:0) in the periplasm. Lysophospholipase L1 (2-acylglycerophosphoglycerol, n-C14:0) (periplasm), encoded by WP_077293297.1.
- 2 Phosphatidylglycerol (ditetradec-7-enoyl, n-C14:1) ⇌ Cardiolipin (tetratetradec-7-enoyl, n-C14:1) + Glycerol in the periplasm. Cardiolipin synthase (periplasmic, n-C14:1), encoded by WP_077292005.1.
- Cardiolipin (tetratetradec-7-enoyl, n-C14:1) + H2O → H+ + 1,2-ditetradec-7-enoyl-sn-glycerol 3-phosphate + Phosphatidylglycerol (ditetradec-7-enoyl, n-C14:1) in the periplasm. Cardiolipin hydrolase (periplasm, n-C14:1), no gene assigned.
- H2O + 1,2-ditetradec-7-enoyl-sn-glycerol 3-phosphate → 1-tetradec-7-enoyl-sn-glycerol 3-phosphate + H+ + Tetradecenoate (n-C14:1) in the periplasm. Phospholipase A2 (phosphatidate, n-C14:1) (periplasm) (EC 3.1.1.4), no gene assigned.
- 1-tetradec-7-enoyl-sn-glycerol 3-phosphate + H2O → Glycerol 3-phosphate + H+ + Tetradecenoate (n-C14:1) in the periplasm. Lysophospholipase L1 (2-acylglycerophosphotidate, n-C14:1) (periplasm) (EC 3.1.1.5), encoded by WP_077293297.1.
- H2O + Phosphatidylglycerol (ditetradec-7-enoyl, n-C14:1) → 2-Acyl-sn-glycero-3-phosphoglycerol (n-C14:1) + H+ + Tetradecenoate (n-C14:1) in the periplasm. Phospholipase A1 (phosphatidylglycerol, n-C14:1) (periplasm), no gene assigned.
- 2 Phosphatidylglycerol (dihexadecanoyl, n-C16:0) ⇌ Cardiolipin (tetrahexadecanoyl, n-C16:0) + Glycerol in the periplasm. Cardiolipin synthase (periplasmic, n-C16:0), encoded by WP_077292005.1 or WP_077292954.1.
- Cardiolipin (tetrahexadecanoyl, n-C16:0) + H2O → H+ + 1,2-dihexadecanoyl-sn-glycerol 3-phosphate + Phosphatidylglycerol (dihexadecanoyl, n-C16:0) in the periplasm. Cardiolipin hydrolase (periplasm, n-C16:0), no gene assigned.
- H2O + 1,2-dihexadecanoyl-sn-glycerol 3-phosphate → 1-hexadecanoyl-sn-glycerol 3-phosphate + H+ + Hexadecanoate (n-C16:0) in the periplasm. Phospholipase A2 (phosphatidate, n-C16:0) (periplasm) (EC 3.1.1.4), no gene assigned.
- 1-hexadecanoyl-sn-glycerol 3-phosphate + H2O → Glycerol 3-phosphate + H+ + Hexadecanoate (n-C16:0) in the periplasm. Lysophospholipase L1 (2-acylglycerophosphotidate, n-C16:0) (periplasm) (EC 3.1.1.5), encoded by WP_077293297.1.
- H2O + Phosphatidylglycerol (dihexadecanoyl, n-C16:0) → 2-Acyl-sn-glycero-3-phosphoglycerol (n-C16:0) + H+ + Hexadecanoate (n-C16:0) in the periplasm. Phospholipase A1 (phosphatidylglycerol, n-C16:0) (periplasm), no gene assigned.
- 2 Phosphatidylglycerol (dihexadec-9-enoyl, n-C16:1) ⇌ Cardiolipin (tetrahexadec-9-enoyl, n-C16:1) + Glycerol in the periplasm. Cardiolipin synthase (periplasmic, n-C16:1), encoded by WP_077292005.1 or WP_077292954.1.
- Cardiolipin (tetrahexadec-9-enoyl, n-C16:1) + H2O → H+ + 1,2-dihexadec-9-enoyl-sn-glycerol 3-phosphate + Phosphatidylglycerol (dihexadec-9-enoyl, n-C16:1) in the periplasm. Cardiolipin hydrolase (periplasm, n-C16:1), no gene assigned.
- H2O + 1,2-dihexadec-9-enoyl-sn-glycerol 3-phosphate → 1-hexadec-9-enoyl-sn-glycerol 3-phosphate + H+ + Hexadecenoate (n-C16:1) in the periplasm. Phospholipase A2 (phosphatidate, n-C16:1) (periplasm), no gene assigned.
- 1-hexadec-9-enoyl-sn-glycerol 3-phosphate + H2O → Glycerol 3-phosphate + H+ + Hexadecenoate (n-C16:1) in the periplasm. Lysophospholipase L1 (2-acylglycerophosphotidate, n-C16:1) (periplasm), encoded by WP_077293297.1.
- H2O + Phosphatidylglycerol (dihexadec-9-enoyl, n-C16:1) → 2-Acyl-sn-glycero-3-phosphoglycerol (n-C16:1) + H+ + Hexadecenoate (n-C16:1) in the periplasm. Phospholipase A1 (phosphatidylglycerol, n-C16:1) (periplasm), no gene assigned.
- 2 Phosphatidylglycerol (dioctadecanoyl, n-C18:0) ⇌ Cardiolipin (tetraoctadecanoyl, n-C18:0) + Glycerol in the periplasm. Cardiolipin synthase (periplasmic, n-C18:0), encoded by WP_077292005.1 or WP_077292954.1.
- Cardiolipin (tetraoctadecanoyl, n-C18:0) + H2O → H+ + 1,2-dioctadecanoyl-sn-glycerol 3-phosphate + Phosphatidylglycerol (dioctadecanoyl, n-C18:0) in the periplasm. Cardiolipin hydrolase (periplasm, n-C18:0), no gene assigned.
- H2O + 1,2-dioctadecanoyl-sn-glycerol 3-phosphate → 1-octadecanoyl-sn-glycerol 3-phosphate + H+ + Octadecanoate (n-C18:0) in the periplasm. Phospholipase A2 (phosphatidate, n-C18:0) (periplasm) (EC 3.1.1.4), no gene assigned.
- 1-octadecanoyl-sn-glycerol 3-phosphate + H2O → Glycerol 3-phosphate + H+ + Octadecanoate (n-C18:0) in the periplasm. Lysophospholipase L1 (2-acylglycerophosphotidate, n-C18:0) (periplasm) (EC 3.1.1.5), encoded by WP_077293297.1.
- H2O + Phosphatidylglycerol (dioctadecanoyl, n-C18:0) → 2-Acyl-sn-glycero-3-phosphoglycerol (n-C18:0) + H+ + Octadecanoate (n-C18:0) in the periplasm. Phospholipase A1 (phosphatidylglycerol, n-C18:0) (periplasm), no gene assigned.
- 2 Phosphatidylglycerol (dioctadec-11-enoyl, n-C18:1) ⇌ Cardiolipin (tetraoctadec-11-enoyl, n-C18:1) + Glycerol in the periplasm. Cardiolipin synthase (periplasmic, n-C18:1), encoded by WP_077292005.1 or WP_077292954.1.
- Cardiolipin (tetraoctadec-11-enoyl, n-C18:1) + H2O → H+ + 1,2-dioctadec-11-enoyl-sn-glycerol 3-phosphate + Phosphatidylglycerol (dioctadec-11-enoyl, n-C18:1) in the periplasm. Cardiolipin hydrolase (periplasm, n-C18:1), no gene assigned.
- H2O + 1,2-dioctadec-11-enoyl-sn-glycerol 3-phosphate → 1-octadec-11-enoyl-sn-glycerol 3-phosphate + H+ + Octadecenoate (n-C18:1) in the periplasm. Phospholipase A2 (phosphatidate, n-C18:1) (periplasm), no gene assigned.
- 1-octadec-11-enoyl-sn-glycerol 3-phosphate + H2O → Glycerol 3-phosphate + H+ + Octadecenoate (n-C18:1) in the periplasm. Lysophospholipase L1 (2-acylglycerophosphotidate, n-C18:1) (periplasm), encoded by WP_077293297.1.
- H2O + Phosphatidylglycerol (dioctadec-11-enoyl, n-C18:1) → 2-Acyl-sn-glycero-3-phosphoglycerol (n-C18:1) + H+ + Octadecenoate (n-C18:1) in the periplasm. Phospholipase A1 (phosphatidylglycerol, n-C18:1) (periplasm), no gene assigned.
- H2O + Phosphatidylglycerophosphate (ditetradecanoyl, n-C14:0) → Phosphatidylglycerol (ditetradecanoyl, n-C14:0) + Phosphate in the periplasm. Phosphatidylglycerol phosphate phosphatase (periplasm, n-C14:0), no gene assigned.
- H2O + Phosphatidylglycerophosphate (ditetradec-7-enoyl, n-C14:1) → Phosphatidylglycerol (ditetradec-7-enoyl, n-C14:1) + Phosphate in the periplasm. Phosphatidylglycerol phosphate phosphatase (periplasm, n-C14:1), no gene assigned.
- H2O + Phosphatidylglycerophosphate (dihexadecanoyl, n-C16:0) → Phosphatidylglycerol (dihexadecanoyl, n-C16:0) + Phosphate in the periplasm. Phosphatidylglycerol phosphate phosphatase (periplasm, n-C16:0) (EC 3.1.3.27), no gene assigned.
- H2O + Phosphatidylglycerophosphate (dihexadec-9-enoyl, n-C16:1) → Phosphatidylglycerol (dihexadec-9-enoyl, n-C16:1) + Phosphate in the periplasm. Phosphatidylglycerol phosphate phosphatase (periplasm, n-C16:1) (EC 3.1.3.27), no gene assigned.
- H2O + Phosphatidylglycerophosphate (dioctadecanoyl, n-C18:0) → Phosphatidylglycerol (dioctadecanoyl, n-C18:0) + Phosphate in the periplasm. Phosphatidylglycerol phosphate phosphatase (periplasm, n-C18:0) (EC 3.1.3.27), no gene assigned.
- H2O + Phosphatidylglycerophosphate (dioctadec-11-enoyl, n-C18:1) → Phosphatidylglycerol (dioctadec-11-enoyl, n-C18:1) + Phosphate in the periplasm. Phosphatidylglycerol phosphate phosphatase (periplasm, n-C18:1) (EC 3.1.3.27), no gene assigned.
- H2O + Phosphatidylethanolamine (didodecanoyl, n-C12:0) → 2-Acyl-sn-glycero-3-phosphoethanolamine (n-C12:0) + Dodecanoate (n-C12:0) + H+ in the periplasm. Phospholipase A1 (phosphatidylethanolamine, n-C12:0) (periplasm), no gene assigned.
- H2O + Phosphatidylethanolamine (ditetradecanoyl, n-C14:0) → 2-Acyl-sn-glycero-3-phosphoethanolamine (n-C14:0) + H+ + Tetradecanoate (n-C14:0) in the periplasm. Phospholipase A1 (phosphatidylethanolamine, n-C14:0) (periplasm), no gene assigned.
- H2O + Phosphatidylethanolamine (ditetradec-7-enoyl, n-C14:1) → 2-Acyl-sn-glycero-3-phosphoethanolamine (n-C14:1) + H+ + Tetradecenoate (n-C14:1) in the periplasm. Phospholipase A1 (phosphatidylethanolamine, n-C14:1) (periplasm), no gene assigned.
- H2O + Phosphatidylethanolamine (dihexadec-9enoyl, n-C16:1) → 2-Acyl-sn-glycero-3-phosphoethanolamine (n-C16:1) + H+ + Hexadecenoate (n-C16:1) in the periplasm. Phospholipase A1 (phosphatidylethanolamine, n-C16:1) (periplasm), no gene assigned.
- H2O + Phosphatidylethanolamine (dioctadec-11-enoyl, n-C18:1) → 2-Acyl-sn-glycero-3-phosphoethanolamine (n-C18:1) + H+ + Octadecenoate (n-C18:1) in the periplasm. Phospholipase A1 (phosphatidylethanolamine, n-C18:1) (periplasm), no gene assigned.
- H2O + Phosphatidylethanolamine (dihexadecanoyl, n-C16:0) → 1-Acyl-sn-glycero-3-phosphoethanolamine (n-C16:0) + H+ + Hexadecanoate (n-C16:0) in the periplasm. Phospholipase A2 (phosphatidylethanolamine, n-C16:0) (periplasm), no gene assigned.
- 1-Acyl-sn-glycero-3-phosphoethanolamine (n-C16:0) + H2O → Sn-Glycero-3-phosphoethanolamine + H+ + Hexadecanoate (n-C16:0) in the periplasm. Lysophospholipase L1 (2-acylglycerophosphoethanolamine, n-C16:0) (periplasm), encoded by WP_077293297.1.
- H2O + Phosphatidylethanolamine (dioctadecanoyl, n-C18:0) → 1-Acyl-sn-glycero-3-phosphoethanolamine (n-C18:0) + H+ + Octadecanoate (n-C18:0) in the periplasm. Phospholipase A2 (phosphatidylethanolamine, n-C18:0) (periplasm), no gene assigned.
- 1-Acyl-sn-glycero-3-phosphoethanolamine (n-C18:0) + H2O → Sn-Glycero-3-phosphoethanolamine + H+ + Octadecanoate (n-C18:0) in the periplasm. Lysophospholipase L1 (2-acylglycerophosphoethanolamine, n-C18:0) (periplasm), encoded by WP_077293297.1.

Genes: WP_077292731.1, WP_062489137.1, WP_006931822.1, WP_077291048.1, WP_023000732.1, WP_023002537.1, WP_077293869.1, WP_031270763.1, WP_077292005.1, WP_077292954.1, WP_077291495.1, WP_075283796.1, WP_077292773.1, WP_077290626.1, WP_077291577.1, WP_077292387.1, WP_023004041.1, WP_077293029.1, WP_077290258.1, WP_077293297.1, WP_077291740.1, WP_077293301.1, WP_022998065.1, WP_077290126.1, WP_075281646.1

Subsystem: Glycerophospholipid metabolism